MapMan bin: Cell cycle organisation > mitosis and meiosis > sister chromatid separation > spindle assembly checkpoint machinery > checkpoint protein (MAD1)
Species: Brachypodium distachyon
Database: MapMan bin assignment (PLAZA 5.0)
Identifier: 13.3.4.5.3
Parent bin: Cell cycle organisation > mitosis and meiosis > sister chromatid separation > spindle assembly checkpoint machinery

Genes assigned to this bin (1):
- LOC100840306 (mitotic spindle checkpoint protein MAD1)
